L-proline biosynthesis in Haloplanus aerogenes

Class: Amino-acid biosynthesis. Proteins placed by automatic annotation (unreviewed entries).

Sub-pathway: L-glutamate 5-semialdehyde from L-glutamate
Step 1 of 2: glutamate 5-kinase (EC 2.7.2.11). Genes: proB (DU502_08940, A0A3G8QVP4)
  L-glutamate + ATP = L-glutamyl 5-phosphate + ADP [RHEA:14877]
Step 2 of 2: glutamate-5-semialdehyde dehydrogenase (EC 1.2.1.41). Genes: proA (DU502_08935, A0A3G8QUR7)
  L-glutamate 5-semialdehyde + phosphate + NADP(+) = L-glutamyl 5-phosphate + NADPH + H(+) [RHEA:19541]

Sub-pathway: L-proline from L-glutamate 5-semialdehyde
Step 1 of 1: pyrroline-5-carboxylate reductase (EC 1.5.1.2). Genes: proC (DU502_08945, A0A3G8QT07)
  L-proline + NAD(+) = (S)-1-pyrroline-5-carboxylate + NADH + 2 H(+) [RHEA:14105]
  L-proline + NADP(+) = (S)-1-pyrroline-5-carboxylate + NADPH + 2 H(+) [RHEA:14109]
